Protein lipoylation via endogenous pathway in Alteromonas hispanica

Class: Protein modification. Proteins placed by automatic annotation (unreviewed entries).

Sub-pathway: protein N(6)-(lipoyl)lysine from octanoyl-[acyl-carrier-protein]
Step 1 of 2: lipoyl(octanoyl) transferase (EC 2.3.1.181). Genes: lipB (GTW09_12630, A0A6L9MVX7)
  octanoyl-[ACP] + L-lysyl-[protein] = N(6)-octanoyl-L-lysyl-[protein] + holo-[ACP] + H(+) [RHEA:17665]
Step 2 of 2: lipoyl synthase (EC 2.8.1.8). Genes: lipA (GTW09_12625, A0A6L9MX38)
  [[Fe-S] cluster scaffold protein carrying a second [4Fe-4S](2+) cluster] + N(6)-octanoyl-L-lysyl-[protein] + 2 oxidized [2Fe-2S]-[ferredoxin] + 2 S-adenosyl-L-methionine + 4 H(+) = [[Fe-S] cluster scaffold protein] + N(6)-[(R)-dihydrolipoyl]-L-lysyl-[protein] + 4 Fe(3+) + 2 hydrogen sulfide + 2 5'-deoxyadenosine + 2 L-methionine + 2 reduced [2Fe-2S]-[ferredoxin] [RHEA:16585]
